Nicotinate and nicotinamide metabolism - Saimiri boliviensis boliviensis (Bolivian squirrel monkey)
KEGG pathway sbq00760
Organism: Saimiri boliviensis boliviensis (Bolivian squirrel monkey) (Eukaryotes > Animals > Mammals > Primates)
Derived from the reference map by orthology, which does not show that the pathway is active here.
Class: Metabolism > Metabolism of cofactors and vitamins

NAD biosynthesis, aspartate => quinolinate => NAD (module M00115, partly present)
1. L-Aspartate => Iminoaspartate. L-Aspartate + NAD+ <=> Iminoaspartate + NADH + H+ (R07410, EC 1.4.1.21). Catalysed by aspartate dehydrogenase: ASPDH (101043066). Alternatively: L-Aspartate + NADP+ <=> Iminoaspartate + NADPH + H+ (R07407, EC 1.4.1.21). Catalysed by aspartate dehydrogenase: ASPDH.
2. Iminoaspartate => Quinolinate. Reaction R04292. No gene is listed for this step.
3. Quinolinate => Nicotinate D-ribonucleotide. Nicotinate D-ribonucleotide + Diphosphate + CO2 <=> Quinolinate + 5-Phospho-alpha-D-ribose 1-diphosphate (R03348, EC 2.4.2.19). Catalysed by nicotinate-nucleotide pyrophosphorylase (carboxylating): QPRT (101041974).
4. Nicotinate D-ribonucleotide <=> Deamino-NAD+. ATP + Nicotinate D-ribonucleotide <=> Diphosphate + Deamino-NAD+ (R03005, EC 2.7.7.1, 2.7.7.18). Catalysed by nicotinamide mononucleotide adenylyltransferase: NMNAT2 (101036383), NMNAT3 (101052220), NMNAT1 (101052237).
5. Deamino-NAD+ => NAD+. ATP + Deamino-NAD+ + L-Glutamine + H2O <=> AMP + Diphosphate + NAD+ + L-Glutamate (R00257, EC 6.3.5.1). Catalysed by NAD+ synthase (glutamine-hydrolysing): NADSYN1 (101045443).

Further reactions
  Nicotinate D-ribonucleotide <=> Nicotinate. Nicotinate D-ribonucleotide + Diphosphate + ADP + Orthophosphate <=> Nicotinate + 5-Phospho-alpha-D-ribose 1-diphosphate + ATP + H2O + H+ (R01724, EC 6.3.4.21). Catalysed by nicotinate phosphoribosyltransferase: NAPRT (101046807).
  Nicotinate D-ribonucleotide => Nicotinate D-ribonucleoside. Nicotinate D-ribonucleotide + H2O <=> Nicotinate D-ribonucleoside + Orthophosphate (R03346, EC 3.1.3.5). Catalysed by 5'-nucleotidase: NT5C1A (101032446), NT5C (101041350), NT5C2 (101047309), NT5M (101047796), 101051166, NT5C1B (101053988); 5'-nucleotidase: NT5E (101052536).
  Nicotinate D-ribonucleoside <=> Nicotinate. Nicotinate D-ribonucleoside + Orthophosphate <=> Nicotinate + alpha-D-Ribose 1-phosphate + H+ (R02295, EC 2.4.2.1). Catalysed by purine-nucleoside phosphorylase: PNP (101028213).
  Nicotinate D-ribonucleoside => Nicotinate D-ribonucleotide. Nicotinate D-ribonucleotide + ADP <=> Nicotinate D-ribonucleoside + ATP (R03347, EC 2.7.1.173). Catalysed by nicotinamide/nicotinate riboside kinase: NMRK2 (101034169), NMRK1 (101039839).
  Deamino-NAD+ => Nicotinate D-ribonucleotide. Deamino-NAD+ + H2O <=> AMP + Nicotinate D-ribonucleotide (R03004, EC 3.6.1.22, 3.6.1.9). Catalysed by ectonucleotide pyrophosphatase/phosphodiesterase family member 1/3: ENPP1 (101030013), ENPP3 (101038670); NAD+ diphosphatase: NUDT12 (101031818), NUDT13 (101032910).
  NAD+ => Nicotinamide. NAD+ + H2O <=> Nicotinamide + ADP-ribose (R00102, EC 3.2.2.6). Catalysed by ADP-ribosyl cyclase 1: CD38 (101036203); ADP-ribosyl cyclase 2: BST1 (101035567); NAD(+) hydrolase SARM1: SARM1 (101045062).
  Nicotinamide => 1-Methylnicotinamide. S-Adenosyl-L-methionine + Nicotinamide + H+ <=> S-Adenosyl-L-homocysteine + 1-Methylnicotinamide (R01269, EC 2.1.1.1). Catalysed by nicotinamide N-methyltransferase: NNMT (101045951).
  1-Methylnicotinamide => N1-Methyl-4-pyridone-5-carboxamide. 1-Methylnicotinamide + Oxygen + H2O <=> N1-Methyl-4-pyridone-5-carboxamide + Hydrogen peroxide + H+ (R04085, EC 1.2.3.1). Catalysed by aldehyde oxidase: 101032494, 101033246, 101042764.
  1-Methylnicotinamide => N1-Methyl-2-pyridone-5-carboxamide. 1-Methylnicotinamide + Oxygen + H2O <=> N1-Methyl-2-pyridone-5-carboxamide + Hydrogen peroxide + H+ (R08408, EC 1.2.3.1). Catalysed by aldehyde oxidase: 101032494, 101033246, 101042764.
  NAD+ => Nicotinamide D-ribonucleotide. NAD+ + H2O <=> AMP + Nicotinamide D-ribonucleotide (R00103, EC 3.6.1.22, 3.6.1.9). Catalysed by ectonucleotide pyrophosphatase/phosphodiesterase family member 1/3: ENPP1, ENPP3; NAD+ diphosphatase: NUDT12, NUDT13.
  Nicotinamide D-ribonucleotide <=> NAD+. ATP + Nicotinamide D-ribonucleotide <=> Diphosphate + NAD+ (R00137, EC 2.7.7.1, 2.7.7.18). Catalysed by nicotinamide mononucleotide adenylyltransferase: NMNAT2, NMNAT3, NMNAT1.
  NAD+ => NADP+. ATP + NAD+ <=> ADP + NADP+ (R00104, EC 2.7.1.23). Catalysed by NAD+ kinase: NADK2 (101041090), NADK (101041797).
  NADP+ => Nicotinamide. NADP+ + Nicotinate <=> Nicotinamide + Nicotinic acid adenine dinucleotide phosphate (R00119, EC 2.4.99.20). Catalysed by ADP-ribosyl cyclase 1: CD38; ADP-ribosyl cyclase 2: BST1.
  NAD+ => Nicotinamide. NAD+ + Histone N6-acetyl-L-lysine + H2O <=> Nicotinamide + Histone-L-lysine + O-Acetyl-ADP-ribose + H+ (R10633, EC 2.3.1.286). Catalysed by NAD-dependent protein deacetylase sirtuin 1: SIRT1 (101029573); NAD-dependent protein deacetylase sirtuin 2: SIRT2 (101028915); NAD-dependent protein deacetylase sirtuin 3: SIRT3 (101050089); NAD-dependent protein deacetylase/lipoamidase sirtuin 4: SIRT4 (101053646); NAD-dependent protein deacetylase sirtuin 5: SIRT5 (101051064); NAD-dependent protein deacetylase sirtuin 6: SIRT6 (101037109); NAD-dependent protein deacetylase sirtuin 7: SIRT7 (101046747).
  NAD+ => Nicotinamide. NAD+ + Protein N6-acetyl-L-lysine + H2O <=> Nicotinamide + Protein lysine + O-Acetyl-ADP-ribose + H+ (R10634, EC 2.3.1.286). Catalysed by NAD-dependent protein deacetylase sirtuin 1: SIRT1; NAD-dependent protein deacetylase sirtuin 2: SIRT2; NAD-dependent protein deacetylase sirtuin 3: SIRT3; NAD-dependent protein deacetylase/lipoamidase sirtuin 4: SIRT4; NAD-dependent protein deacetylase sirtuin 5: SIRT5; NAD-dependent protein deacetylase sirtuin 6: SIRT6; NAD-dependent protein deacetylase sirtuin 7: SIRT7.
  NAD+ <=> NADP+. NADPH + NAD+ + H+ <=> NADP+ + NADH + H+ (R13176, EC 7.1.1.1). Catalysed by proton-translocating NAD(P)+ transhydrogenase: NNT (101047233).
  Nicotinamide D-ribonucleotide <=> Nicotinamide. Nicotinamide D-ribonucleotide + Diphosphate <=> Nicotinamide + 5-Phospho-alpha-D-ribose 1-diphosphate (R01271, EC 2.4.2.12). Catalysed by nicotinamide phosphoribosyltransferase: NAMPT (101047935).
  Nicotinamide D-ribonucleotide => Nicotinamide-beta-riboside. Nicotinamide D-ribonucleotide + H2O <=> Nicotinamide-beta-riboside + Orthophosphate (R02323, EC 3.1.3.5). Catalysed by 5'-nucleotidase: NT5C1A, NT5C, NT5C2, NT5M, 101051166, NT5C1B; 5'-nucleotidase: NT5E.
  Nicotinamide-beta-riboside <=> Nicotinamide. Nicotinamide-beta-riboside + Orthophosphate <=> Nicotinamide + alpha-D-Ribose 1-phosphate (R02294, EC 2.4.2.1). Catalysed by purine-nucleoside phosphorylase: PNP.
  Nicotinamide-beta-riboside => Nicotinamide D-ribonucleotide. ATP + Nicotinamide-beta-riboside <=> ADP + Nicotinamide D-ribonucleotide (R02324, EC 2.7.1.22). Catalysed by nicotinamide/nicotinate riboside kinase: NMRK2, NMRK1.

Modules complete in this genome
  NAD biosynthesis, tryptophan => quinolinate => NAD (M00912)
